A KEGG organism pathway
Organism: Ferriphaselus amnicola (Prokaryotes > Bacteria > Betaproteobacteria > Ferriphaselus)
Derived from the reference map by orthology, which does not show that the pathway is active here.

Reactions:
  1D-myo-Inositol 3-phosphate => myo-Inositol. 1D-myo-Inositol 3-phosphate + H2O <=> myo-Inositol + Orthophosphate (R01187, EC 3.1.3.25). Catalysed by myo-inositol-1(or 4)-monophosphatase: OYT1_ch1774, OYT1_ch2543.
  Inositol 1-phosphate => myo-Inositol. Inositol 1-phosphate + H2O <=> myo-Inositol + Orthophosphate (R01185, EC 3.1.3.25). Catalysed by myo-inositol-1(or 4)-monophosphatase: OYT1_ch1774, OYT1_ch2543.
  Glycerone phosphate => D-Glyceraldehyde 3-phosphate. D-Glyceraldehyde 3-phosphate <=> Glycerone phosphate (R01015, EC 5.3.1.1). Catalysed by triosephosphate isomerase (TIM): OYT1_ch1853.
  myo-Inositol 4-phosphate => myo-Inositol. myo-Inositol 4-phosphate + H2O <=> myo-Inositol + Orthophosphate (R01186, EC 3.1.3.25). Catalysed by myo-inositol-1(or 4)-monophosphatase: OYT1_ch1774, OYT1_ch2543.

Compounds on the reference map, across all species:
Acetyl-CoA; D-Glucose 6-phosphate; Glycerone phosphate; D-Glyceraldehyde 3-phosphate; myo-Inositol; D-Glucuronate; 3-Oxopropanoate; D-Tagaturonate; 1,2-Diacyl-sn-glycerol; 2,4,6/3,5-Pentahydroxycyclohexanone; Inositol 1-phosphate; 1-Phosphatidyl-D-myo-inositol; Phytic acid; 1D-myo-Inositol 1,4-bisphosphate; 1D-myo-Inositol 1,3,4-trisphosphate; D-myo-Inositol 1,4,5-trisphosphate; 1D-myo-Inositol 1,3,4,5-tetrakisphosphate; 1-Phosphatidyl-1D-myo-inositol 4-phosphate; 1D-myo-Inositol 1,3,4,5,6-pentakisphosphate; myo-Inositol 4-phosphate; D-Bornesitol; L-Bornesitol; 1D-myo-Inositol 3-phosphate; D-myo-Inositol 1,3-bisphosphate; D-myo-Inositol 3,4-bisphosphate; 3D-3,5/4-Trihydroxycyclohexane-1,2-dione; 1D-myo-Inositol 1,3,4,6-tetrakisphosphate; 1D-myo-Inositol 3,4,5,6-tetrakisphosphate; 1-Phosphatidyl-1D-myo-inositol 3-phosphate; D-myo-Inositol 1,2,4,5,6-pentakisphosphate; Inositol 1,2,3,5,6-pentakisphosphate; 1-Phosphatidyl-D-myo-inositol 4,5-bisphosphate; Phosphatidylinositol-3,4,5-trisphosphate; scyllo-Inositol; 2-Deoxy-5-keto-D-gluconic acid; 2-Deoxy-5-keto-D-gluconic acid 6-phosphate; 1-Phosphatidyl-1D-myo-inositol 3,4-bisphosphate; 1D-myo-Inositol 1,4,5,6-tetrakisphosphate; 1-Phosphatidyl-1D-myo-inositol 3,5-bisphosphate; 1-Phosphatidyl-1D-myo-inositol 5-phosphate; 5-Deoxy-D-glucuronate; CDP-1L-myo-inositol; Bis(1L-myo-inositol)-3,1'-phosphate 1-phosphate; 1D-chiro-Inositol; 1-Keto-D-chiro-inositol; 3-Dehydro-scyllo-inosose; 5-Dehydro-L-gluconate

Name of this pathway: Inositol phosphate metabolism - Ferriphaselus amnicola
KEGG pathway fam00562
Class: Metabolism > Carbohydrate metabolism

Related pathways:
  Glycolysis / Gluconeogenesis; Citrate cycle (TCA cycle); Pentose and glucuronate interconversions; Glycerophospholipid metabolism
